# Lipoic acid metabolism - Methanobrevibacter ruminantium
KEGG pathway mru00785
Organism: Methanobrevibacter ruminantium (Prokaryotes > Archaea > Methanobacteriota > Methanobrevibacter)
Derived from the reference map by orthology, which does not show that the pathway is active here.
Class: Metabolism > Metabolism of cofactors and vitamins

Reactions:
Enzyme N6-(dihydrolipoyl)lysine <=> Enzyme N6-(lipoyl)lysine. Enzyme N6-(dihydrolipoyl)lysine + NAD+ <=> Enzyme N6-(lipoyl)lysine + NADH + H+ (R07618, EC 1.8.1.4). Catalysed by dihydrolipoyl dehydrogenase: gor1 (mru_0472).
Dihydrolipoylprotein <=> Lipoylprotein. Dihydrolipoylprotein + NAD+ <=> Lipoylprotein + NADH + H+ (R03815, EC 1.8.1.4). Catalysed by dihydrolipoyl dehydrogenase: gor1.

Modules complete in this genome:
Pyruvate oxidation, pyruvate => acetyl-CoA (M00307)
